TG
Organism: Callithrix jacchus

Receptors in cell-cell communication lists:
- ASGR1: listed by ConnectomeDB2025; inferred from the human pair; PMID 12477859
- LRP2: listed by ConnectomeDB2025; inferred from the human pair; PMID 9492085